MicroRNA for targeting cancer growth and vascularization in glioblastoma
Sus scrofa pathway, WikiPathways WP3593
This pathway was inferred from Homo sapiens pathway WP3593.gpml (WP3593_r137382) with a 100.0% conversion rate.
Classified as: glioma pathway; disease pathway; glioblastoma; cancer pathway; microRNA pathway

miR-148a and miR-31 target the factor inhibiting hypoxia (FIH1) to promote downstream HIF1α and Notch signaling

How the pathway is wired (the order is not curated; it follows the arrows of the diagram):
1. (ssc-mir-31 (MIR31), MIR148A) -| HIF1AN
2. HIF1AN -| NICD (HIF1A)
3. HIF1AN -| HIF1A
4. NICD (HIF1A) drives transcription or translation of (HES1, HEY1)
5. (HES1, HEY1) -> Tumor growth Stem cell maintenance Abnormal angiogenesis
6. HIF1A drives transcription or translation of (VEGFA, VEGFB (DNAJC4), VEGFC)
7. (VEGFA, VEGFB (DNAJC4), VEGFC) -> Tumor growth Stem cell maintenance Abnormal angiogenesis

Members (9): HES1, MIR31, VEGFA, HIF1AN, MIR148A, HEY1, HIF1A, DNAJC4, VEGFC

Diagram labels: Notch intracellular domain
References:
- Wong HK et al. (2015) The Cancer Genome Atlas Analysis Predicts MicroRNA for Targeting Cancer Growth and Vascularization in Glioblastoma. Mol Ther. PMID 25903473